Ectoine biosynthesis in Chromohalobacter beijerinckii

Class: Amine and polyamine biosynthesis. Proteins placed by automatic annotation (unreviewed entries).

Sub-pathway: L-ectoine from L-aspartate 4-semialdehyde
Step 1 of 3: diaminobutyrate--2-oxoglutarate transaminase (EC 2.6.1.76). Genes: BTW10_10015 (A0A1Q8TCL2)
  L-2,4-diaminobutanoate + 2-oxoglutarate = L-aspartate 4-semialdehyde + L-glutamate [RHEA:11160]
Step 2 of 3: diaminobutyrate acetyltransferase (EC 2.3.1.178). Genes: ectA (BTW10_10020, A0A1Q8TCM4)
  L-2,4-diaminobutanoate + acetyl-CoA = (2S)-4-acetamido-2-aminobutanoate + CoA + H(+) [RHEA:16901]
Step 3 of 3: ectoine synthase (EC 4.2.1.108). Genes: ectC (BTW10_10010, A0A1Q8TCK2)
  (2S)-4-acetamido-2-aminobutanoate = L-ectoine + H2O [RHEA:17281]
